N-acetylneuraminate degradation in Brevibacillus fortis

Class: Amino-sugar metabolism. Proteins placed by automatic annotation (unreviewed entries).

Sub-pathway: D-fructose 6-phosphate from N-acetylneuraminate
Step 5 of 5: glucosamine-6-phosphate deaminase (EC 3.5.99.6). Genes: nagB (C7R93_28180, A0A2P7UI07)
  alpha-D-glucosamine 6-phosphate + H2O = beta-D-fructose 6-phosphate + NH4(+) [RHEA:12172]
